A KEGG organism pathway
Organism: Chenopodium quinoa (quinoa) (Eukaryotes > Plants > Eudicots > Goosefoot family)
The steps and any description are KEGG's general ones. This genome's genes are matched to them by orthology.
Only part of this genome's gene assignments is listed here.

Reactions:
  L-Tyrosine => L-Tyrosyl-tRNA(Tyr). ATP + L-Tyrosine + tRNA(Tyr) <=> AMP + Diphosphate + L-Tyrosyl-tRNA(Tyr) (R02918, EC 6.1.1.1). Catalysed by tyrosyl-tRNA synthetase: 110695750, 110709869, 110712279, 110724714, 110729319.
  L-Alanine => L-Alanyl-tRNA. ATP + L-Alanine + tRNA(Ala) <=> AMP + Diphosphate + L-Alanyl-tRNA (R03038, EC 6.1.1.7). Catalysed by alanyl-tRNA synthetase: 110691838, 110695773, 110701884, 110718465, 110729342, 110738613.
  L-Arginine => L-Arginyl-tRNA(Arg). ATP + L-Arginine + tRNA(Arg) <=> AMP + Diphosphate + L-Arginyl-tRNA(Arg) (R03646, EC 6.1.1.19). Catalysed by arginyl-tRNA synthetase: 110690924, 110707676.
  L-Asparagine => L-Asparaginyl-tRNA(Asn). ATP + L-Asparagine + tRNA(Asn) <=> AMP + Diphosphate + L-Asparaginyl-tRNA(Asn) (R03648, EC 6.1.1.22). Catalysed by asparaginyl-tRNA synthetase: 110687824, 110712870, 110715182, 110715576, 110723408, 110727053, 110732783.
  L-Asparaginyl-tRNA(Asn) => L-Aspartyl-tRNA(Asn). L-Asparaginyl-tRNA(Asn) + L-Glutamate + Orthophosphate + ADP <=> L-Aspartyl-tRNA(Asn) + L-Glutamine + ATP + H2O (R04212, EC 6.3.5.6). Catalysed by aspartyl-tRNA(Asn)/glutamyl-tRNA(Gln) amidotransferase subunit A: 110704823; aspartyl-tRNA(Asn)/glutamyl-tRNA(Gln) amidotransferase subunit C: 110705514, 110740232.
  L-Cysteine => L-Cysteinyl-tRNA(Cys). ATP + L-Cysteine + tRNA(Cys) <=> AMP + Diphosphate + L-Cysteinyl-tRNA(Cys) (R03650, EC 6.1.1.16). Catalysed by cysteinyl-tRNA synthetase: 110705451, 110715490, 110718940, 110733622.
  L-Glutamine => Glutaminyl-tRNA. ATP + L-Glutamine + tRNA(Gln) <=> AMP + Diphosphate + Glutaminyl-tRNA (R03652, EC 6.1.1.18). Catalysed by glutaminyl-tRNA synthetase: 110717330, 110718968, 110738609.
  Glutaminyl-tRNA => L-Glutamyl-tRNA(Gln). Glutaminyl-tRNA + L-Glutamate + Orthophosphate + ADP <=> L-Glutamyl-tRNA(Gln) + L-Glutamine + ATP + H2O (R03905, EC 6.3.5.7). Catalysed by aspartyl-tRNA(Asn)/glutamyl-tRNA(Gln) amidotransferase subunit A: 110704823; aspartyl-tRNA(Asn)/glutamyl-tRNA(Gln) amidotransferase subunit C: 110705514, 110740232.
  Glycine => Glycyl-tRNA(Gly). ATP + Glycine + tRNA(Gly) <=> AMP + Diphosphate + Glycyl-tRNA(Gly) (R03654, EC 6.1.1.14). Catalysed by glycyl-tRNA synthetase: 110683271, 110698669; glycyl-tRNA synthetase: 110726666.
  L-Histidine => L-Histidyl-tRNA(His). ATP + L-Histidine + tRNA(His) <=> AMP + Diphosphate + L-Histidyl-tRNA(His) (R03655, EC 6.1.1.21). Catalysed by histidyl-tRNA synthetase: 110694485, 110712639, 110725666, 110739136.
  L-Isoleucine => L-Isoleucyl-tRNA(Ile). ATP + L-Isoleucine + tRNA(Ile) <=> AMP + Diphosphate + L-Isoleucyl-tRNA(Ile) (R03656, EC 6.1.1.5). Catalysed by isoleucyl-tRNA synthetase: 110689283, 110717841, 110730914.
  L-Leucine => L-Leucyl-tRNA. ATP + L-Leucine + tRNA(Leu) <=> AMP + Diphosphate + L-Leucyl-tRNA (R03657, EC 6.1.1.4). Catalysed by leucyl-tRNA synthetase: 110687399, 110703951, 110713434, 110720063, 110731305, 110739723.
  L-Lysine => L-Lysyl-tRNA. ATP + L-Lysine + tRNA(Lys) <=> AMP + Diphosphate + L-Lysyl-tRNA (R03658, EC 6.1.1.6). Catalysed by lysyl-tRNA synthetase, class II: 110682897, 110696261, 110697011, 110717395, 110719595, 110722499, 110738795.
  L-Methionine => L-Methionyl-tRNA. ATP + L-Methionine + tRNA(Met) <=> AMP + Diphosphate + L-Methionyl-tRNA (R03659, EC 6.1.1.10). Catalysed by methionyl-tRNA synthetase: 110682738, 110698990, 110711477, 110715009, 110735761.
  L-Phenylalanine => L-Phenylalanyl-tRNA(Phe). ATP + L-Phenylalanine + tRNA(Phe) <=> AMP + Diphosphate + L-Phenylalanyl-tRNA(Phe) (R03660, EC 6.1.1.20). Catalysed by phenylalanyl-tRNA synthetase alpha chain: 110682467, 110718752, 110722562, 110723256, 110737438; phenylalanyl-tRNA synthetase beta chain: 110694486, 110727881.
  L-Proline => L-Prolyl-tRNA(Pro). ATP + L-Proline + tRNA(Pro) <=> AMP + Diphosphate + L-Prolyl-tRNA(Pro) (R03661, EC 6.1.1.15). Catalysed by prolyl-tRNA synthetase: 110692508, 110722383, 110727332, 110738546, 110739377.
  L-Serine => L-Seryl-tRNA(Ser). ATP + L-Serine + tRNA(Ser) <=> AMP + Diphosphate + L-Seryl-tRNA(Ser) (R03662, EC 6.1.1.11). Catalysed by seryl-tRNA synthetase: 110706623, 110709672, 110733115, 110734355.
  L-Threonine => L-Threonyl-tRNA(Thr). ATP + L-Threonine + tRNA(Thr) <=> AMP + Diphosphate + L-Threonyl-tRNA(Thr) (R03663, EC 6.1.1.3). Catalysed by threonyl-tRNA synthetase: 110702098, 110708495, 110716259, 110737036.
  L-Tryptophan => L-Tryptophanyl-tRNA(Trp). ATP + L-Tryptophan + tRNA(Trp) <=> AMP + Diphosphate + L-Tryptophanyl-tRNA(Trp) (R03664, EC 6.1.1.2). Catalysed by tryptophanyl-tRNA synthetase: 110705479, 110708768, 110730094, 110732637.
  L-Valine => L-Valyl-tRNA(Val). ATP + L-Valine + tRNA(Val) <=> AMP + Diphosphate + L-Valyl-tRNA(Val) (R03665, EC 6.1.1.9). Catalysed by valyl-tRNA synthetase: 110694217, 110718371, 110730693, 110735131.
  L-Aspartate => L-Aspartyl-tRNA(Asp). tRNA(Asp) + L-Aspartate + ATP <=> L-Aspartyl-tRNA(Asp) + Diphosphate + AMP (R05577, EC 6.1.1.12). Catalysed by aspartyl-tRNA synthetase: 110720442, 110721602; aspartyl-tRNA synthetase: 110717337, 110738662.
  L-Glutamate => L-Glutamyl-tRNA(Glu). tRNA(Glu) + L-Glutamate + ATP <=> L-Glutamyl-tRNA(Glu) + Diphosphate + AMP (R05578, EC 6.1.1.17). Catalysed by glutamyl-tRNA synthetase: 110682100, 110700272, 110718705, 110727533.
  L-Serine => L-Seryl-tRNA(Sec). ATP + L-Serine + tRNA(Sec) <=> AMP + Diphosphate + L-Seryl-tRNA(Sec) (R08218, EC 6.1.1.11). Catalysed by seryl-tRNA synthetase: 110706623, 110709672, 110733115, 110734355.

Other genes on the map:
  trnA-UGC (32958989): tRNA Ala [K14218]
  trnA-UGC (32959044): tRNA Ala [K14218]
  trnR-ACG (32959036): tRNA Arg [K14219]
  trnR-ACG (32959040): tRNA Arg [K14219]
  trnN-GUU (32959003): tRNA Asn [K14220]
  trnN-GUU (32959037): tRNA Asn [K14220]
  E2298_mgt02 (39331956): tRNA Asn [K14220]
  trnD-GUC (32958936): tRNA Asp [K14221]
  E2298_mgt10 (39331932): tRNA Asp [K14221]
  trnC-GCA (32958934): tRNA Cys [K14222]
  E2298_mgt03 (39331957): tRNA Cys [K14222]
  E2298_mgt21 (39331978): tRNA Cys [K14222]
  trnQ-UUG (32958924): tRNA Gln [K14223]
  E2298_mgt12 (39331966): tRNA Gln [K14223]
  E2298_mgt05 (39331959): tRNA Glu [K14224]
  trnG-GCC (32958939): tRNA Gly [K14225]
  E2298_mgt11 (39331942): tRNA Gly [K14225]
  trnH-GUG (32958921): tRNA His [K14226]
  E2298_mgt06 (39331960): tRNA His [K14226]
  trnI-GAU (32959004): tRNA Ile [K14227]
  trnI-GAU (32959033): tRNA Ile [K14227]
  trnL-CAA (32958986): tRNA Leu [K14228]
  trnL-UAG (32958993): tRNA Leu [K14228]
  trnL-CAA (32959008): tRNA Leu [K14228]
  trnK-UUU (32958922): tRNA Lys [K14229]
  E2298_mgt09 (39331927): tRNA Lys [K14229]
  trnM-CAU (32958951): tRNA Met [K14230]
  trnI-CAU (32958985): tRNA Met [K14230]
  trnI-CAU (32959009): tRNA Met [K14230]
  trnfM-CAU (32959022): tRNA Met [K14230]
  E2298_mgt07 (39331926): tRNA Met [K14230]
  E2298_mgt14 (39331946): tRNA Met [K14230]
  E2298_mgt04 (39331958): tRNA Met [K14230]
  E2298_mgt13 (39331970): tRNA Met [K14230]
  E2298_mgt20 (39331977): tRNA Met [K14230]
  trnF-GAA (32958945): tRNA Phe [K14231]
  E2298_mgt16 (39331973): tRNA Phe [K14231]
  trnP-UGG (32959028): tRNA Pro [K14232]
  E2298_mgt17 (39331974): tRNA Pro [K14232]
  trnS-GCU (32958926): tRNA Ser [K14233]
  trnS-UGA (32958938): tRNA Ser [K14233]
  trnS-GGA (32958943): tRNA Ser [K14233]
  E2298_mgt15 (39331947): tRNA Ser [K14233]
  E2298_mgt19 (39331954): tRNA Ser [K14233]
  E2298_mgt08 (39331962): tRNA Ser [K14233]
  trnT-UGU (32958944): tRNA Thr [K14234]
  trnT-GGU (32959019): tRNA Thr [K14234]
  trnW-CCA (32958963): tRNA Trp [K14235]
  E2298_mgt18 (39331953): tRNA Trp [K14235]
  trnY-GUA (32959017): tRNA Tyr [K14236]
  E2298_mgt01 (39331925): tRNA Tyr [K14236]
  trnV-GAC (32958988): tRNA Val [K14237]
  trnV-UAC (32959027): tRNA Val [K14237]
  trnV-GAC (32959045): tRNA Val [K14237]

This pathway is Aminoacyl-tRNA biosynthesis - Chenopodium quinoa (quinoa).
KEGG pathway cqi00970
Class: Genetic Information Processing > Translation
